(R)-pantothenate biosynthesis in Candidozyma pseudohaemuli

Class: Cofactor biosynthesis. Proteins placed by automatic annotation (unreviewed entries).

Sub-pathway: (R)-pantoate from 3-methyl-2-oxobutanoate
Step 1 of 2: 3-methyl-2-oxobutanoate hydroxymethyltransferase (EC 2.1.2.11). Genes: C7M61_000964 (A0A2P7YZ93)
  (6R)-5,10-methylene-5,6,7,8-tetrahydrofolate + 3-methyl-2-oxobutanoate + H2O = 2-dehydropantoate + (6S)-5,6,7,8-tetrahydrofolate [RHEA:11824]

Sub-pathway: (R)-pantothenate from (R)-pantoate and beta-alanine
Step 1 of 1: pantoate--beta-alanine ligase (AMP-forming) (EC 6.3.2.1). Genes: C7M61_005122 (A0A2P7YCS3)
  (R)-pantoate + beta-alanine + ATP = (R)-pantothenate + AMP + diphosphate + H(+) [RHEA:10912]
